Pathway: Protein export - Desulforamulus ruminis
KEGG pathway dru03060
Organism: Desulforamulus ruminis (Prokaryotes > Bacteria > Clostridia > Desulforamulus)
The steps and any description are KEGG's general ones. This genome's genes are matched to them by orthology.
Class: Genetic Information Processing > Folding, sorting and degradation

Genes
* Desru_0318: preprotein translocase, SecY subunit [K03076]
* Desru_0284: preprotein translocase, SecE subunit [K03073]
* Desru_3594: preprotein translocase, SecG subunit [K03075]
* Desru_2377: protein-export membrane protein SecD [K03072]
* Desru_2376: protein-export membrane protein SecF [K03074]
* Desru_2379: preprotein translocase, YajC subunit [K03210]
* Desru_3900: membrane protein insertase, YidC/Oxa1 family [K03217]
* Desru_3629: preprotein translocase, SecA subunit [K03070; EC 7.4.2.8]
* Desru_1798: signal recognition particle protein [K03106; EC 3.6.5.4]
* Desru_1738: signal recognition particle-docking protein FtsY [K03110]
* Desru_2112: arsenite-activated ATPase ArsA [K01551; EC 7.3.2.7, 7.3.-.-]
* Desru_1503: sec-independent translocation protein mttA/Hcf106 [K03116]
* Desru_3006: Sec-independent protein translocase, TatC subunit [K03118]
* Desru_0074: signal peptidase I [K03100; EC 3.4.21.89]
* Desru_1805: signal peptidase I [K03100; EC 3.4.21.89]
* Desru_2334: lipoprotein signal peptidase [K03101; EC 3.4.23.36]
